Organism: Micromonas commoda
Source: MapMan bin assignment (PLAZA 5.0)

Polymerase (1):
MCO10G006

Primase and helicase (1):
MCO14G370

Gyrase complex (2):
MCO09G035, MCO10G205

Type-Ia topoisomerase (1):
MCO16G139

Single-stranded (ssDNA) maintenance (1):
MCO06G071

RNA primer removal (1):
MCO14G121

Recombination (3):
MCO04G450, MCO16G644, MCO17G008

Genome stability maintenance (4):
MCO15G327 MCO07G727 MCO16G170 MCO02G474

MapMan bin: Cell cycle organisation > organellar DNA replication
Identifier: 13.5
Parent bin: Cell cycle organisation
Child terms with annotated genes: Cell cycle organisation > organellar DNA replication > DNA polymerase (POP) (1); Cell cycle organisation > organellar DNA replication > DNA primase and helicase (TWINKLE) (1); Cell cycle organisation > organellar DNA replication > DNA gyrase complex (2); Cell cycle organisation > organellar DNA replication > type-Ia DNA topoisomerase (1); Cell cycle organisation > organellar DNA replication > single-stranded DNA (ssDNA) maintenance (1); Cell cycle organisation > organellar DNA replication > RNA primer removal (1); Cell cycle organisation > organellar DNA replication > DNA recombination (3); Cell cycle organisation > organellar DNA replication > genome stability maintenance (4)
